Path2Models BMID000000142254: Glucosinolate biosynthesis
Organism: Leishmania donovani
3 reactions and 1 gene.
The model assigns no subsystems; reactions are grouped by the KEGG pathway of their KEGG reaction, so a group may be only a fragment of its pathway. Arrows are two-way because the pipeline did not curate directions.

- 3-methyl-2-oxobutanoate + L-glutamate <=> L-valine zwitterion + 2-oxoglutarate in the intracellular. L-Valine:2-oxoglutarate aminotransferase (EC 2.6.1.42, 2.6.1.6), encoded by LDBPK_271950.
- 2-oxoglutarate + L-isoleucine zwitterion <=> (S)-3-methyl-2-oxovalerate + L-glutamate in the intracellular. L-Isoleucine:2-oxoglutarate aminotransferase (EC 2.6.1.42, 2.6.1.67), encoded by LDBPK_271950.
- 4-methyl-2-oxopentanoate + L-glutamate <=> L-leucine zwitterion + 2-oxoglutarate in the intracellular. L-Leucine:2-oxoglutarate aminotransferase (EC 2.6.1.42, 2.6.1.6, 2.6.1.67), encoded by LDBPK_271950.